One subsystem of EMBL GEMs Microtetraspora malaysiensis NBRC 100735, a genome-scale metabolic model of Microtetraspora malaysiensis NBRC 100735: 4 reactions and 2 genes.
The model file names no subsystems; reactions are grouped by the subsystem or pathway that their identifiers have in BiGG, VMH, KEGG or MetaCyc, so a group may be only a fragment of its pathway.

1. FmnRD dependent monooxygenase  methanesulfonate
   Methanesulfonate + O2 + Flavin mononucleotide reduced => Formaldehyde + FMN + H+ + H2O + Sulfite  (cytosol)
   Genes: WP_067126327.1

2. Sulfite reductase  NADPH2, EC 1.8.1.2
   4 H+ + 3 NADPH + Sulfite => 3 H2O + Hydrogen sulfide + 3 NADP+  (cytosol)
   Genes: WP_067126660.1

3. FMN dependent monooxygenase  hexanesulfonate
   O2 + Flavin mononucleotide reduced + Hexanesulfonate => FMN + H+ + H2O + Sulfite + Hexanal  (cytosol)
   Genes: WP_067126327.1

4. FMN dependent monooxygenase  taurine
   O2 + Taurine + Flavin mononucleotide reduced => FMN + H+ + H2O + Sulfite + Aminoacetaldehyde  (cytosol)
   Genes: WP_067126327.1

Genes: WP_067126327.1, WP_067126660.1

Subsystem: Phosphate and sulfur